A KEGG organism pathway
Organism: Plantibacter sp. PA-3-X8 (Prokaryotes > Bacteria > Actinomycetota > Plantibacter)
The steps and any description are KEGG's general ones. This genome's genes are matched to them by orthology.
Only part of this genome's gene assignments is listed here.

Interactions and regulation (reference wiring, genes placed by orthology):
- Key: -> activation, -| inhibition, => induced expression, =| repressed expression, --- binding, -+- dissociation, ..> indirect effect, -/- lost interaction, ... state change.
- bla/EAO79_02460 [penP]/EAO79_03285 [penP] -| beta-Lactam antibiotics
- beta-Lactam antibiotics -| EAO79_14605 [ftsI]
- beta-Lactam antibiotics -> EAO79_11060 [oppF] (indirect effect)
- EAO79_11060 [oppF] -> EAO79_12660 [nagZ] (indirect effect)

Genes:
- EAO79_12660: glycoside hydrolase family 3 protein [K01207; EC 3.2.1.52]
- EAO79_14605: penicillin-binding protein 2 [K03587; EC 3.4.16.4]
- EAO79_11060: ABC transporter ATP-binding protein [K10823]
- EAO79_02460: serine hydrolase [K17836; EC 3.5.2.6]
- bla (EAO79_02930): class A beta-lactamase [K17836; EC 3.5.2.6]
- EAO79_03285: serine hydrolase [K17836; EC 3.5.2.6]

Name of this pathway: beta-Lactam resistance - Plantibacter sp. PA-3-X8
KEGG pathway plap01501
Class: Human Diseases > Drug resistance: antimicrobial

The beta-lactam antibiotics are the most widely used group of antibiotics, which exert their effect by interfering with the structural crosslinking of peptidoglycans in bacterial cell walls. Over the past decades, a rapid increase in the number of beta-lactam-resistant clinical isolates is observed. Bacterial resistance to beta-lactam antibiotics can be achieved by any of the following strategies: producing inactivating enzymes called beta-lactamases, altering the beta-lactam targets of penicillin-binding proteins (PBPs), reducing transport of beta-lactams into the periplasmic space via changes in porins, and using the mechanisms for exclusion of beta-lactams by way of efflux pumps. Resistance may result from intrinsic properties of organisms, through gene mutations, and through plasmid- and transposon-specified genes.
